Phosphatidylglycerol biosynthesis in Streptococcus bovimastitidis

Class: Phospholipid metabolism. Proteins placed by automatic annotation (unreviewed entries).

Sub-pathway: phosphatidylglycerol from CDP-diacylglycerol
Step 1 of 2: CDP-diacylglycerol--glycerol-3-phosphate 1-phosphatidyltransferase (EC 2.7.8.5). Genes: A9Q68_08050 (A0A1L8MMF5)
  a CDP-1,2-diacyl-sn-glycerol + sn-glycerol 3-phosphate = a 1,2-diacyl-sn-glycero-3-phospho-(1'-sn-glycero-3'-phosphate) + CMP + H(+) [RHEA:12593]
